Organism: Centipeda timonae. Proteins placed by automatic annotation (unreviewed entries).

Sub-pathway: nicotinate D-ribonucleotide from nicotinate
Step 1 of 1: nicotinate phosphoribosyltransferase (EC 6.3.4.21). Genes: H1B31_07380 (A0A7G7VHW9)
  5-phospho-alpha-D-ribose 1-diphosphate + nicotinate + ATP + H2O = nicotinate beta-D-ribonucleotide + ADP + phosphate + diphosphate [RHEA:36163]

Sub-pathway: deamido-NAD(+) from nicotinate D-ribonucleotide
Step 1 of 1: nicotinate-nucleotide adenylyltransferase (EC 2.7.7.18). Genes: nadD (H1B31_09045, A0A7G7VIQ3)
  nicotinate beta-D-ribonucleotide + ATP + H(+) = deamido-NAD(+) + diphosphate [RHEA:22860]

Sub-pathway: NAD(+) from deamido-NAD(+) (L-Gln route)
Step 1 of 1: NAD(+) synthase (glutamine-hydrolyzing) (EC 6.3.5.1). Genes: nadE (H1B31_00195, A0A7G7VJZ3)
  deamido-NAD(+) + L-glutamine + ATP + H2O = L-glutamate + AMP + diphosphate + NAD(+) + H(+) [RHEA:24384]

Pathway: NAD(+) biosynthesis (cofactor biosynthesis) in Centipeda timonae.
